Valine, leucine and isoleucine degradation in Hymenobacter coccineus CCM 8649
Subsystem of EMBL GEMs Hymenobacter coccineus CCM 8649, a genome-scale metabolic model of Hymenobacter coccineus CCM 8649. It holds 4 reactions and 1 gene.
The model file names no subsystems; reactions are grouped by the subsystem or pathway that their identifiers have in BiGG, VMH, KEGG or MetaCyc, so a group may be only a fragment of its pathway.

1. 2 Methylprop 2 enoyl CoA  2 Methylbut 2 enoyl CoA, EC 4.2.1.17
   H2O + Trans-2-Methylbut-2-enoyl-CoA <=> (S)-3-Hydroxy-2-methylbutyryl-CoA  (cytosol)

2. 3 hydroxyacyl CoA dehydrogenase  2 Methylacetoacetyl CoA, EC 1.1.1.35
   NAD+ + (S)-3-Hydroxy-2-methylbutyryl-CoA <=> H+ + NADH + 2-Methyl-3-acetoacetyl-CoA  (cytosol)

3. 2-Methylacetyl-CoA thiolase, EC 2.3.1.9
   CoA + 2-Methyl-3-acetoacetyl-CoA => Acetyl-CoA + Propanoyl-CoA  (cytosol)
   Genes: WP_070742533.1

4. 2-oxoisovalerate dehydrogenase (acylating; 3-methyl-2-oxopentanoate), EC 1.2.1.25
   (S)-3-Methyl-2-oxopentanoate + CoA + NAD+ => CO2 + NADH + 2-Methylbutanoyl-CoA  (cytosol)